Carbohydrate-active enzymes of one genome, by CAZy family (locus or protein name [GenBank protein]).
Glycoside Hydrolases (GH) in 55 proteins; GlycosylTransferases (GT) in 46 proteins; Carbohydrate Esterases (CE) in 5 proteins; Carbohydrate-Binding Modules (CBM) in 8 proteins

GH1
  E3162_04695 [QKA94573.1]
  E3162_05740 [QKA94758.1]
GH2
  E3162_22925 [QKA97790.1]
  E3162_03770 (EbgA) [QKA94414.1]
GH3
  E3162_17725 (NagZ) [QKA96860.1]
  E3162_09030 (BglX) [QKA95351.1]
GH4
  E3162_26175 (MelA) [QKA98368.1]
  E3162_00320 [QKA93771.1]
  E3162_12720 [QKA95996.1]
GH8
  E3162_01420 (BcsZ) [QKA93976.1]
GH13
  E3162_15710 (fragment) [QKA96525.1]
  E3162_25545 (TreC) [QKA98254.1]
  E3162_01180 (MalS) [QKA93931.1]
  E3162_11560 (AmyA) [QKA95782.1]
  E3162_15705 (fragment) [QKA96524.1]
GH23
  E3162_04350 (MltC) [QKA98769.1]
  E3162_06555 (MltF) [QKA94895.1]
  E3162_16830 (EmtA) [QKA96706.1]
  E3162_24855 (SltY) [QKA98134.1]
GH23+CBM50+CBM50
  E3162_23740 (MltD) [QKA97930.1]
GH24
  E3162_10575 [QKA95623.1]
  E3162_15295 [QKA96452.1]
  E3162_17180 [QKA96769.1]
  E3162_06170 (fragment) [QKA94831.1]
  E3162_07800 [QKA95122.1]
  E3162_19205 [QKA97116.1]
  E3162_20690 [QKA97385.1]
  E3162_11155 [QKA95714.1]
  E3162_13680 [QKA96165.1]
  E3162_16265 [QKA96613.1]
  E3162_17490 [QKA96819.1]
GH25
  E3162_09620 [QKA95454.1]
GH31
  E3162_27610 (YihQ) [QKA98623.1]
  E3162_00755 (YicI) [QKA93850.1]
GH32
  E3162_07510 [QKA95074.1]
GH37
  E3162_01480 (TreF) [QKA93988.1]
  E3162_16765 (TreA) [QKA96693.1]
GH63
  E3162_03750 [QKA94410.1]
GH73
  E3162_17860 (FlgJ) [QKA96886.1]
GH77
  E3162_02195 (MalQ) [QKA94123.1]
GH102
  E3162_05235 (MltA) [QKA94666.1]
GH103
  E3162_05815 [QKA94771.1]
GH104
  E3162_14820 [QKA96369.1]
  E3162_09800 [QKA95488.1]
GH127
  E3162_01150 [QKA93926.1]
GH186
  E3162_18020 (MdoG) [QKA98915.1]
  E3162_14005 [QKA96221.1]
GHnc
  E3162_00535 (EtgA) [QKA93810.1]
  E3162_01185 [QKA93932.1]
  E3162_05015 [QKA94628.1]
  E3162_17780 (YceG) [QKA96871.1]
GT1
  E3162_18265 [QKA96954.1]
GT2
  E3162_08415 (ArnC) [QKA95239.1]
  E3162_18785 (PgaC) [QKA97042.1]
  E3162_01825 [QKA94050.1]
  E3162_10045 (WcaA) [QKA95528.1]
  E3162_00950 (WaaH) [QKA93888.1]
  E3162_18015 (MdoH) [QKA96914.1]
  E3162_10140 [QKA95546.1]
  E3162_10065 (WcaE) [QKA95532.1]
  E3162_01410 (BcsA) [QKA93974.1]
  E3162_10150 [QKA95548.1]
GT4
  E3162_10090 (WcaI) [QKA95536.1]
  E3162_10165 [QKA95551.1]
  E3162_10120 (WcaL) [QKA95542.1]
  E3162_28850 [QKA99071.1]
  E3162_00910 [QKA93880.1]
  E3162_00885 [QKA93875.1]
GT5
  E3162_02115 (GlgA) [QKA94108.1]
GT8
  E3162_00895 (WaaO) [QKA93877.1]
  E3162_00905 [QKA93879.1]
GT9
  E3162_00880 (RfaQ) [QKA93874.1]
  E3162_00920 (RfaC) [QKA93882.1]
  E3162_00925 (RfaF) [QKA93883.1]
GT19
  E3162_23890 (LpxB) [QKA97954.1]
GT20
  E3162_11890 (OtsA) [QKA95839.1]
GT26
  E3162_28055 (RffM) [QKA98698.1]
GT28
  E3162_24335 (MurG) [QKA98039.1]
GT30
  E3162_00875 [QKA93873.1]
GT35
  E3162_02120 [QKA94109.1]
  E3162_02190 (MalP) [QKA94122.1]
GT44
  E3162_28685 (ToxB) [QKA99051.1]
  E3162_04240 (fragment) [QKA94497.1]
GT51
  E3162_24050 (MrcB) [QKA97984.1]
  E3162_03105 (MtgA) [QKA94291.1]
  E3162_06750 (PbpC) [QKA94933.1]
  E3162_02295 (MrcA) [QKA94143.1]
GT56
  E3162_28065 (RffT) [QKA98700.1]
GT83
  E3162_08400 (ArnT) [QKA95236.1]
GT119
  E3162_21535 (MrdB) [QKA97527.1]
  E3162_24340 (FtsW) [QKA98040.1]
GT120
  E3162_28060 (WzyE) [QKA98699.1]
GT121
  E3162_00915 (RfaL) [QKA93881.1]
GTnc
  E3162_21915 (NrfB) [QKA97598.1]
  E3162_10055 (WcaC) [QKA95530.1]
  E3162_20560 (Nleb2) [QKA97361.1]
  E3162_04255 (NleB) [QKA94499.1]
CE4+GH153
  E3162_18780 (PgaB) [QKA97041.1]
CE8
  E3162_20810 [QKA97405.1]
CE9
  E3162_21345 (NagA) [QKA97500.1]
  E3162_03480 (NagA) [QKA94358.1]
CE11
  E3162_24305 (LpxC) [QKA98033.1]
CBM34+GH13
  E3162_22645 (MalZ) [QKA97737.1]
CBM48+GH13
  E3162_02100 (GlgB) [QKA94105.1]
  E3162_02105 (GlgX) [QKA94106.1]
CBM50
  E3162_04875 [QKA94607.1]
  E3162_06010 (KbP) [QKA94804.1]
  E3162_05620 (NlpD) [QKA94736.1]
  E3162_12085 (MepM) [QKA95875.1]

Name of this entry: Escherichia coli O157:H7 F6321.